One subsystem of KBase model GCF_000800805.1, a genome-scale metabolic model of Candidatus Methanoplasma termitum: 12 reactions and 9 genes.
The model file names no subsystems; reactions are grouped by the subsystem or pathway that their identifiers have in BiGG, VMH, KEGG or MetaCyc, so a group may be only a fragment of its pathway.

reaction | equation | compartment | EC | gene rule | PMID
O3-acetyl-L-serine:hydrogen-sulfide 2-amino-2-carboxyethyltransferase | H2S + O-Acetyl-L-serine => Acetate + L-Cysteine | cytosol | 2.5.1.47, 2.5.1.65 | Mpt1_RS01495 | -
S-methyl-5'-thioadenosine:phosphate S-methyl-5-thio-alpha-D-ribosyl-transferase | Phosphate + 5-Methylthioadenosine <=> Adenine + methylthioribose-1-phosphate | cytosol | 2.4.2.28 | mtnP [Mpt1_RS01160] | -
5-Methylthio-5-deoxy-D-ribose-1-phosphate ketol-isomerase | methylthioribose-1-phosphate <=> methylthioribulose-1-phosphate | cytosol | 5.3.1.23 | mtnA [Mpt1_RS05555] | -
O-acetyl-L-homoserine:hydrogen sulfide S-(3-amino-3-carboxypropyl)transferase | H2S + O-Acetyl-L-homoserine => Acetate + Homocysteine | cytosol | 2.5.1.49, 4.2.99.10 | Mpt1_RS01570 | -
5-Methyltetrahydrofolate:L-homocysteine S-methyltransferase | Homocysteine + 5-Methyltetrahydrofolate <=> L-Methionine + Tetrahydrofolate | cytosol | 2.1.1.13 | Mpt1_RS04415 | -
ATP:L-methionine S-adenosyltransferase | H2O + ATP + L-Methionine => Phosphate + PPi + S-Adenosyl-L-methionine + H+ | cytosol | 2.5.1.6 | Mpt1_RS01925 | -
L-methionine:oxidized-thioredoxin S-oxidoreductase | H2O + L-Methionine + trdox <=> L-Methionine S-oxide + trdrd | cytosol | 1.8.4.13, 1.8.4.14 | msrA [Mpt1_RS00960] | -
O-acetyl-L-homoserine acetate-lyase (L-homocysteine forming) | H2S2O3 + O-Acetyl-L-homoserine + trdrd => Acetate + H+ + Sulfite + Homocysteine + trdox | cytosol | - | Mpt1_RS01570 | -
S-Adenosyl-L-homocysteine hydrolase | H2O + S-Adenosyl-homocysteine <=> Homocysteine + Adenosine | cytosol | 3.3.1.1 | Mpt1_RS05900 | -
Succinyl-CoA:L-homoserine O-succinyltransferase | Succinyl-CoA + L-Homoserine => CoA + O-Succinyl-L-homoserine | cytosol | 2.3.1.46 | metA [Mpt1_RS01710] | -
O4-succinyl-L-homoserine:hydrogen sulfide S-(3-amino-3-carboxypropyl)transferase | H2S + O-Succinyl-L-homoserine => Succinate + Homocysteine | cytosol | 2.5.1.-, 2.5.1.48 | Mpt1_RS01570 | -
L-Cysteine hydrogen-sulfide-lyase (deaminating; pyruvate-forming) | NH3 + Pyruvate + H+ + H2S => H2O + L-Cysteine | cytosol | 4.1.99.1, 4.4.1.1, 4.4.1.28 | - | -

Genes: Mpt1_RS01495, mtnA, mtnP, Mpt1_RS01570, Mpt1_RS01925, msrA, Mpt1_RS04415, Mpt1_RS05900, metA

Subsystem: Cysteine and methionine metabolism